Gut microbiome atlas model msp_0622: Phenylalanine metabolism
Organism: unclassified Christensenellaceae-Catabacteriaceae (metagenomic species pangenome msp_0622)
5 reactions.
The model file names no subsystems; reactions are grouped by the subsystem or pathway that their identifiers have in BiGG, VMH, KEGG or MetaCyc, so a group may be only a fragment of its pathway.

- NAD + CoA + Acetaldehyde → NADH + Acetyl-CoA + H+ in the cytosol. acetaldehyde:NAD+ oxidoreductase (CoA-acetylating) (EC 1.2.1.10), no gene assigned.
- 2-Oxoglutarate + L-Phenylalanine ⇌ L-Glutamate + Phenylpyruvate in the cytosol. L-Phenylalanine:2-oxoglutarate aminotransferase (EC 2.6.1.1, 2.6.1.1, 2.6.1.9, 2.6.1.5, 2.6.1.57, 2.6.1.58, 2.6.1.9), no gene assigned.
- O2 + Phenylpyruvate → CO2 + 2-Hydroxyphenylacetate in the cytosol. Phenylpyruvate:oxygen oxidoreductase (hydroxylating,decarboxylating) (EC 1.13.11.27), no gene assigned.
- 2-Oxoglutarate + D-Phenylalanine ⇌ Phenylpyruvate + D-Glutamate in the cytosol. D-Phenylalanine:2-oxoglutarate aminotransferase (EC 2.6.1.21), no gene assigned.
- H2O + Hippurate ⇌ Glycine + Benzoate in the cytosol. N-Benzoylglycine amidohydrolase (EC 3.5.1.32), no gene assigned.